Chorismate biosynthesis in Enterococcus cecorum DSM 20682 = ATCC 43198

Class: Metabolic intermediate biosynthesis. Proteins placed by automatic annotation (unreviewed entries).

Sub-pathway: chorismate from D-erythrose 4-phosphate and phosphoenolpyruvate
Step 1 of 7: 3-deoxy-7-phosphoheptulonate synthase (EC 2.5.1.54). Genes: OMO_02269 (S1QX08)
  D-erythrose 4-phosphate + phosphoenolpyruvate + H2O = 7-phospho-2-dehydro-3-deoxy-D-arabino-heptonate + phosphate [RHEA:14717]
Step 2 of 7: 3-dehydroquinate synthase (EC 4.2.3.4). Genes: aroB (OMO_00566, S1RJS5)
  7-phospho-2-dehydro-3-deoxy-D-arabino-heptonate = 3-dehydroquinate + phosphate [RHEA:21968]
Step 3 of 7: 3-dehydroquinate dehydratase (EC 4.2.1.10). Genes: aroD (OMO_00914, S1R9B2)
  3-dehydroquinate = 3-dehydroshikimate + H2O [RHEA:21096]
Step 4 of 7: shikimate dehydrogenase (NADP(+)) (EC 1.1.1.25); quinate/shikimate dehydrogenase [NAD(P)(+)] (EC 1.1.1.282); quinate/shikimate dehydrogenase (NAD(+)) (EC 1.1.1.24). Genes: aroE (OMO_00568, S1RNT4)
  shikimate + NADP(+) = 3-dehydroshikimate + NADPH + H(+) [RHEA:17737]
  shikimate + NAD(+) = 3-dehydroshikimate + NADH + H(+) [RHEA:17741]
  L-quinate + NAD(+) = 3-dehydroquinate + NADH + H(+) [RHEA:22364]
Step 5 of 7: shikimate kinase (EC 2.7.1.71). Genes: aroK (OMO_00562, S1QWQ5)
  shikimate + ATP = 3-phosphoshikimate + ADP + H(+) [RHEA:13121]
Step 6 of 7: 3-phosphoshikimate 1-carboxyvinyltransferase (EC 2.5.1.19). Genes: aroA (OMO_00563, S1RNS8)
  3-phosphoshikimate + phosphoenolpyruvate = 5-O-(1-carboxyvinyl)-3-phosphoshikimate + phosphate [RHEA:21256]
Step 7 of 7: chorismate synthase (EC 4.2.3.5). Genes: aroC (OMO_00565, S1R5T9)
  5-O-(1-carboxyvinyl)-3-phosphoshikimate = chorismate + phosphate [RHEA:21020]
